# Protein homeostasis > proteolysis > metallopeptidase activities > aminopeptidase activities > M24-class methionyl aminopeptidase (MAP2)

Organism: Chlamydomonas reinhardtii
Source: MapMan bin assignment (PLAZA 5.0)

Genes assigned to this bin (1):
- CHLRE_16g652100v5 (uncharacterized protein)

Identifier: 19.4.5.6.2
Parent bin: Protein homeostasis > proteolysis > metallopeptidase activities > aminopeptidase activities
